MASTL: predicted functional interactions
Reactome functional interaction network. Organism: Homo sapiens.

MASTL has a predicted functional interaction (classifier score) with BUB1B (0.89), CCNF (0.89), CDK2 (0.88), CDK8 (0.92), CSNK2A2 (0.89), MCM10 (0.90), PLK1 (0.93), PRKAR2A (0.88), PRKCI (0.88), RAD51AP1 (0.89), RPA2 (0.89), RPS6KA1 (0.91), SGO1 (0.92), TERF2IP (0.89), ZWINT (0.92).